A KEGG organism pathway
Organism: Penicillium rubens (Eukaryotes > Fungi > Ascomycetes > Eurotiomycetes)
The steps and any description are KEGG's general ones. This genome's genes are matched to them by orthology.

[Reactions]
L-beta-Phenylalanine => beta-Phenylalanoyl-CoA. ATP + L-beta-Phenylalanine + CoA <=> AMP + Diphosphate + beta-Phenylalanoyl-CoA (R13496, EC 6.2.1.78). Catalysed by (3R)-beta-phenylalanine---CoA ligase / medium-chain acyl-CoA ligase: N7525_006484.

This pathway is Diterpenoid biosynthesis - Penicillium rubens.
KEGG pathway pcs00904
Class: Metabolism > Metabolism of terpenoids and polyketides
